EMBL GEMs Flavobacterium beibuense F44 8: genome-scale metabolic model of Flavobacterium beibuense F44 8
Built automatically with CarveMe from the RefSeq genome (Machado et al. 2018, PMID 30192979).

The model has 1463 reactions, 1072 metabolites and 559 genes. Metabolites by compartment: cytosol 754, periplasm 165, extracellular space 153.
The model file names no subsystems; reactions are grouped by the subsystem or pathway that their identifiers have in BiGG, VMH, KEGG or MetaCyc, so a group may be only a fragment of its pathway.

Subsystems (reactions, genes):
- Exchange and demand reactions: 155, 0
- Cofactor and Prosthetic Group Biosynthesis: 114, 91
- Cell Envelope Biosynthesis: 107, 37
- Transport, Inner Membrane: 96, 28
- Nucleotide Salvage Pathway: 88, 41
- Glycerophospholipid metabolism: 86, 10
- Transport, Outer Membrane Porin: 61, 5
- Alternate Carbon Metabolism: 59, 48
- Transport: 52, 20
- Membrane Lipid Metabolism: 43, 24
- Transport, extracellular: 36, 16
- Inorganic Ion Transport and Metabolism: 31, 16
- Murein Recycling: 28, 12
- Reactions with no subsystem: 25, 15
- Purine and Pyrimidine Biosynthesis: 23, 22
- Lipopolysaccharide Biosynthesis / Recycling: 23, 14
- Methionine Metabolism: 21, 14
- Arginine and proline metabolism: 20, 18
- Transport, Outer Membrane: 19, 4
- Tyrosine, Tryptophan, and Phenylalanine Metabolism: 18, 18
- Lysine metabolism: 16, 9
- Glycolysis / Gluconeogenesis: 16, 18
- Cysteine Metabolism: 14, 18
- Folate Metabolism: 13, 7
- Histidine metabolism: 13, 12
- Fatty acid synthesis: 13, 7
- Amino acids and related molecules: 12, 6
- Citric Acid Cycle: 11, 13
- Pentose phosphate pathway: 11, 10
- Valine, leucine, and isoleucine metabolism: 10, 7
- Threonine and Lysine Metabolism: 10, 10
- Oxidative Phosphorylation: 9, 12
- Glycine and Serine Metabolism: 9, 9
- Murein Biosynthesis: 9, 6
- Tyrosine metabolism: 7, 4
- Lipids: 7, 7
- NAD Metabolism: 7, 6
- Pyruvate metabolism: 6, 5
- Alanine and Aspartate Metabolism: 6, 7
- Xylan Metabolism: 6, 4
- 4 hydroxyphenylacetate catabolism: 5, 3
- Vitamins and Cofactor Biosynthesis: 5, 3
- Glutamate metabolism: 5, 6
- Anaplerotic Reactions: 5, 6
- Lysine biosynthesis: 4, 2
- Sulfur metabolism: 4, 4
- Aromatic Compound degradation: 4, 2
- Pyrimidine metabolism: 4, 3
- Aromatic Compounds Degradation, B Ketoadipate pathway: 4, 1
- Valine, leucine and isoleucine degradation: 4, 3
- Nitrogen metabolism: 4, 2
- Methylglyoxal Metabolism: 4, 4
- Aromatic Acid Breakdown: 3, 3
- Riboflavin metabolism: 3, 3
- Nucleotides and nucleic acids: 3, 3
- Nucleotide Metabolism: 3, 3
- Amino Acid Metabolism: 3, 3
- Starch and sucrose metabolism: 3, 5
- Folate biosynthesis: 3, 2
- Sterol Biosynthesis: 3, 1
- Carbohydrates and related molecules: 3, 2
- Mannan Metabolism: 3, 1
- Glyoxylate and dicarboxylate metabolism: 3, 3
- Glycine, serine, alanine, and threonine metabolism: 3, 2
- Fatty Acid Degradation: 2, 3
- Nucleotides: 2, 3
- TCA cycle: 2, 3
- Glycerolipid metabolism: 2, 3
- Redox Metabolism: 2, 2
- Respiratory chain: 2, 1
- Purine metabolism: 2, 2
- Central Metabolism: 2, 5
- Galactose metabolism: 2, 1
- Glucan Metabolism: 2, 3
- Glutathione metabolism: 2, 1
- Laminarine Metabolism: 2, 3
- Biomass and maintenance functions: 2, 3
- Gluconeogenesis: 2, 1
- Respiration: 2, 2
- Ubiquinone and other terpenoid-quinone biosynthesis: 1, 1
- Urea cycle and metabolism of amino groups: 1, 1
- Aminosugars metabolism: 1, 0
- Propanoate metabolism: 1, 1
- Coenzymes and prosthetic groups: 1, 1
- IMP Biosynthesis: 1, 2
- Starch metabolism: 1, 1
- Phenylalanine, tyrosine and tryptophan biosynthesis: 1, 2
- ROS Detoxification: 1, 1
- Alternate Carbon and Nitrogen source, Amines and Polyamines Metabolism: 1, 1
- Other Amino Acid Metabolism: 1, 1
- Tetrahydrobiopterin: 1, 1
- Fatty acid activation: 1, 1
- Putative Transporters: 1, 0
- Glyoxylate Metabolism: 1, 0
- Glycogen Metabolism: 1, 1
- Butanoate metabolism: 1, 2
- Terpenoid backbone biosynthesis: 1, 1
- Energy Metabolism: 1, 0
- Fatty acid elongation: 1, 2
- 1 2 Propanediol Catabolism: 1, 0
- Other: 1, 0
- Nitrite metabolism: 1, 1
- Homogentisate Pathway: 1, 1
- Vitamin B6 metabolism: 1, 2
- Pyridoxine Metabolism: 1, 1
- Alternate Carbon source: 1, 0
- Fructose and mannose metabolism: 1, 1
- Secondary transporters: 1, 0
- SUC transport: 1, 0
- Phosphate and sulfur: 1, 2
- Lipopolysaccharide biosynthesis: 1, 1
- Cofactor and Prosthetic Group Metabolism: 1, 2
- Thiamine metabolism: 1, 1
- Tryptophan metabolism: 1, 2

Biomass reaction Biomass reaction: 0.000215957 10-Formyltetrahydrofolate + 0.497466 L-Alanine + 0.000215957 S-Adenosyl-L-methionine + 0.286451 L-Arginine + 0.233442 L-Asparagine + 0.233442 L-Aspartate + 52.4155 ATP + 0.00504062 Calcium + 0.00504062 Chloride + 0.000557809 Coenzyme A + 9.68419e-05 Co2+ + 0.129292 CTP + 0.000686609 Cu2+ + 0.0886878 L-Cysteine + 0.0253397 DATP + 0.0261638 DCTP + 0.0261638 DGTP + 0.0253397 DTTP + 0.000215957 Flavin adenine dinucleotide oxidized + 0.00650293 Fe2+ + 0.00756142 Fe3+ + 0.254849 L-Glutamine + 0.254849 L-Glutamate + 0.59329 Glycine + 0.208303 GTP + 47.0666 H2O + 0.0917461 L-Histidine + 0.281354 L-Isoleucine + 0.189029 Potassium + 0.436303 L-Leucine + 0.332324 L-Lysine + 0.148832 L-Methionine + 0.00840103 Magnesium + 0.000215957 5,10-Methylenetetrahydrofolate + 0.000669178 Mn2+ + 9.68419e-05 Menaquinol 8 + 0.00177318 Nicotinamide adenine dinucleotide + 0.000432883 Nicotinamide adenine dinucleotide phosphate + 0.179414 L-Phenylalanine + 0.214074 L-Proline + 0.000215957 Pyridoxal 5'-phosphate + 0.000215957 Riboflavin + 0.208977 L-Serine + 0.004201 Sulfate + 0.000215957 5,6,7,8-Tetrahydrofolate + 0.000215957 Thiamine diphosphate + 0.245675 L-Threonine + 0.0550478 L-Tryptophan + 0.133541 L-Tyrosine + 0.0968419 Undecaprenyl-diphospho-N-acetylmuramoyl-(N-acetylglucosamine)-L-ala-D-glu-meso-2,6-diaminopimeloyl-D-ala-D-ala + 0.139553 UTP + 0.409798 L-Valine + 0.000330231 Zinc => 52.2462 ADP + 52.2462 H+ + 52.242 Phosphate + 0.749462 Diphosphate